Organism: Ceratocystis platani. Proteins placed by automatic annotation (unreviewed entries).

Sub-pathway: CTP from cytidine
Step 1 of 3: uridine/cytidine kinase (EC 2.7.1.48). Genes: urk1 (CFO_g745, A0A0F8BWI8)
  uridine + ATP = UMP + ADP + H(+) [RHEA:16825]
  cytidine + ATP = CMP + ADP + H(+) [RHEA:24674]

Pathway: CTP biosynthesis via salvage pathway (pyrimidine metabolism) in Ceratocystis platani.
